CTP biosynthesis via de novo pathway in Streptoalloteichus hindustanus

Class: Pyrimidine metabolism. Proteins placed by automatic annotation (unreviewed entries).

Sub-pathway: UDP from UMP (UMPK route)
Step 1 of 1: UMP kinase (EC 2.7.4.22). Genes: pyrH (SAMN05444320_106329, A0A1M5GZD1)
  UMP + ATP = UDP + ADP [RHEA:24400]

Sub-pathway: CTP from UDP
Step 2 of 2: CTP synthase (glutamine hydrolyzing) (EC 6.3.4.2). Genes: pyrG (SAMN05444320_111119, A0A1M5LI32)
  UTP + L-glutamine + ATP + H2O = CTP + L-glutamate + ADP + phosphate + 2 H(+) [RHEA:26426]
  L-glutamine + H2O = L-glutamate + NH4(+) [RHEA:15889]
  UTP + NH4(+) + ATP = CTP + ADP + phosphate + 2 H(+) [RHEA:16597]
